MapMan bin: Nucleotide metabolism > purines > catabolism > urate oxidase (UOX)
Species: Daucus carota
Database: MapMan bin assignment (PLAZA 5.0)
Identifier: 6.1.5.5
Parent bin: Nucleotide metabolism > purines > catabolism

Genes assigned to this bin (1):
- DCAR_004552
